# Coenzyme metabolism > iron-sulfur cluster assembly machinery > plastidial SUF system > assembly phase > SUF-SE sulfur transfer complex > cysteine desulfurase component NFS2

Organism: Physcomitrium patens
Source: MapMan bin assignment (PLAZA 5.0)

Genes assigned to this bin (2):
- LOC112276513 (cysteine desulfurase 1, chloroplastic)
- LOC112276248 (cysteine desulfurase 1, chloroplastic)

Identifier: 7.11.1.1.2.1
Parent bin: Coenzyme metabolism > iron-sulfur cluster assembly machinery > plastidial SUF system > assembly phase > SUF-SE sulfur transfer complex
